A KEGG organism pathway
Organism: Clavibacter phaseoli (Prokaryotes > Bacteria > Actinomycetota > Clavibacter)
The steps and any description are KEGG's general ones. This genome's genes are matched to them by orthology.

[Genes]
  FGI33_05155: glycosyltransferase family 4 protein [K03208]
  FGI33_05150: acetyltransferase [K03818; EC 2.3.1.-]
  FGI33_07490: undecaprenyl/decaprenyl-phosphate alpha-N-acetylglucosaminyl 1-phosphate transferase [K02851; EC 2.7.8.33, 2.7.8.35]
  cysE (FGI33_10120): serine O-acetyltransferase [K00640; EC 2.3.1.30]
  FGI33_09195: glycosyl transferase [K13658; EC 2.4.1.251]
  FGI33_06870: glycosyltransferase family 2 protein [K16557; EC 2.4.-.-]

The pathway described above: Exopolysaccharide biosynthesis - Clavibacter phaseoli
KEGG pathway cpha00543
Class: Metabolism > Glycan biosynthesis and metabolism
